Organism: Aegilops tauschii

Inferred computationally, by protein orthology, from the curated rice pathway; names of forms and residue numbers follow that pathway's proteins.

Steps, following the curated links (steps without a link are placed after those that make their inputs):

(1) fungal pathogen recognition step1 by LYP6
Inputs: LYP6 (LOC109773383) [plasma membrane] + chitin [extracellular region]
Outputs: chitin:LYP6 [plasma membrane]
Where:
  chitin = complex of GlcNAc
  GlcNAc = aldehydo-N-acetyl-D-glucosamine
  chitin:LYP6 = complex of LYP6 (LOC109773383), chitin (from fungal pathogen)
  chitin (from fungal pathogen) = complex of GlcNAc
Next: step 2

(2) Fungal recognition step 2: LYP6:chitin activates CERK1
Inputs: CERK1:RacGEF1 + chitin:LYP6
Outputs: chitin:LYP6:phospho-CERK1:RacGEF1
Compartment: plasma membrane
Where:
  CERK1:RacGEF1 = complex of Ghost homologue of RacGEF1, Homologues of CERK1
  Homologues of CERK1 = any of CERK1 (AET6Gv21010100), CERK1 (LOC109781614)
  chitin:LYP6:phospho-CERK1:RacGEF1 = complex of chitin:LYP6, Homologues of phosphorylated-CERK1, Ghost homologue of RacGEF1
  Homologues of phosphorylated-CERK1 = any of phospho-phosphorylated-CERK1 (AET6Gv21010100), phospho-phosphorylated-CERK1 (LOC109781614)
  phospho-phosphorylated-CERK1 (AET6Gv21010100): with phosphorylated residue
  phospho-phosphorylated-CERK1 (LOC109781614): with phosphorylated residue
Next: step 3

(3) Fungal recognition by LYP6 step 3: activation of Rac1
Inputs: GTP [cytosol] + Rac1GTPase:GDP [plasma membrane]
Outputs: GDP [cytosol] + Rac1GTPase:GTP [plasma membrane]
Enzyme or catalyst: chitin:LYP6:phospho-CERK1:RacGEF1 [plasma membrane], guanyl-nucleotide exchange factor activity
Where:
  Rac1GTPase:GDP = complex of RAC1 (AET3Gv20348900), GDP
  Rac1GTPase:GTP = complex of RAC1 (AET3Gv20348900)
Next: step 10

(4) Fungal recognition step 2: CEBiP:chitin activates CERK1
Inputs: CERK1:RacGEF1 + 2xCEBiP:Chitin
Outputs: Chitin:CEBiP:PhosCERK1:RacGEF1
Compartment: plasma membrane
Where:
  2xCEBiP:Chitin = complex of 2 CEBiP (AET4Gv20776100), chitin (from fungal pathogen)
  Chitin:CEBiP:PhosCERK1:RacGEF1 = complex of Ghost homologue of RacGEF1, Homologues of phosphorylated-CERK1, 2xCEBiP:Chitin

(5) Fungal recognition Step 3: activation of Rac1 by Chitin: CEBiP:-phospho-CERK1:RacGEF1
Inputs: GTP [cytosol] + 2 Rac1GTPase:GDP [plasma membrane]
Outputs: GDP [cytosol] + Rac1GTPase:GTP [plasma membrane]
Enzyme or catalyst: Chitin:CEBiP:PhosCERK1:RacGEF1 [plasma membrane], guanyl-nucleotide exchange factor activity
Next: step 10

(6) Fungal recognition by LYP4 step 3: activation of Rac1
Inputs: GTP [cytosol] + Rac1GTPase:GDP [plasma membrane]
Outputs: GDP [cytosol] + Rac1GTPase:GTP [plasma membrane]
Enzyme or catalyst: chitin:LYP4:phospho-CERK1:RacGEF1 [plasma membrane], guanyl-nucleotide exchange factor activity
Where:
  chitin:LYP4:phospho-CERK1:RacGEF1 = complex of chitin:LYP4, Homologues of phosphorylated-CERK1, Ghost homologue of RacGEF1
  chitin:LYP4 = complex of LYP4 (AET5Gv20562300), chitin (from fungal pathogen)
Next: step 10

(7) Bacterial pathogen recognition by LYP4 step 3: activation of Rac1
Inputs: GTP [cytosol] + Rac1GTPase:GDP [plasma membrane]
Outputs: GDP [cytosol] + Rac1GTPase:GTP [plasma membrane]
Enzyme or catalyst: peptidoglycan:LYP4:Phospho-CERK1:RacGEF1: [plasma membrane], guanyl-nucleotide exchange factor activity
Where:
  peptidoglycan:LYP4:Phospho-CERK1:RacGEF1: = complex of peptidoglycan:LYP4, Homologues of phosphorylated-CERK1, Ghost homologue of RacGEF1
  peptidoglycan:LYP4 = complex of LYP4 (AET5Gv20562300), Peptidoglycan (from bacterial pathogen)
  Peptidoglycan (from bacterial pathogen) = complex of peptidoglycan
  peptidoglycan (as a complex) = complex of peptidoglycan
Next: step 10

(8) dephosphorylation of Rac1:GTP
Inputs: GDP [cytosol] + Rac1GTPase:GTP [plasma membrane]
Outputs: GTP [cytosol] + Rac1GTPase:GDP [plasma membrane]
Activators (+): LOC109733176 [nucleoplasm]

(9) Bacterial recognition by LYP6 step3:activation of Rac1 by LYP6:phospho-CERK1:RacGEF1
Inputs: GTP [cytosol] + Rac1GTPase:GDP [plasma membrane]
Outputs: GDP [cytosol] + Rac1GTPase:GTP [plasma membrane]
Enzyme or catalyst: peptidoglycan:LYP6:phospho-CERK1:RacGEF1: [plasma membrane], GTP-dependent protein kinase activity (EC 2.7.11)
Where:
  peptidoglycan:LYP6:phospho-CERK1:RacGEF1: = complex of peptidoglycan:LYP6, Homologues of phosphorylated-CERK1, Ghost homologue of RacGEF1
  peptidoglycan:LYP6 = complex of LYP6 (LOC109773383), Peptidoglycan (from bacterial pathogen)
Next: step 10

(10) RBOHB generate superoxide in plasma membrane in response to biotic stress
Inputs: O2 + NADPH
Outputs: NADP+ + H+ + O2.-
Compartment: cytosol
Enzyme or catalyst: Homologues of phosphorylated-RBOHB [plasma membrane], oxidoreductase activity, acting on NAD(P)H (EC 1.6)
Where:
  O2.- = superoxide
  Homologues of phosphorylated-RBOHB = any of phospho-phosphorylated-RBOHB (AET4Gv20828800), phospho-phosphorylated-RBOHB (LOC109756844)
  phospho-phosphorylated-RBOHB (AET4Gv20828800): with phosphorylated residue
  phospho-phosphorylated-RBOHB (LOC109756844): with phosphorylated residue

(11) phosphorylation of SPL11
Inputs: SPL11 (LOC109766539)
Outputs: phospho-phosphorylated-SPL11 (LOC109766539)
Compartment: nucleoplasm
Enzyme or catalyst: LOC109733176, protein kinase activity
Where:
  phospho-phosphorylated-SPL11 (LOC109766539): with phosphorylated residue

(12) ubiquitination of SPIN6
Inputs: LOC109733176
Outputs: LOC109733176 {ubiquitinylated lysine}
Compartment: nucleoplasm
Enzyme or catalyst: phospho-phosphorylated-SPL11 (LOC109766539), ubiquitin-ubiquitin ligase activity

(13) Superoxide dismutase cytosol
Inputs: H+ + O2.-
Outputs: O2 + H2O2
Compartment: cytosol
Enzyme or catalyst: AET2Gv20245100, superoxide dismutase copper chaperone activity
Follows, from another pathway: RBOHs generate superoxide from oxygen in plasma membrane
Leads on, in another pathway, to: Catalase cytosol

(14) phosphorylation of RBOHB by SDS2 complex
Inputs: Homologues of RBOHB
Outputs: Homologues of phosphorylated-RBOHB
Compartment: plasma membrane
Enzyme or catalyst: phospho-phosphorylated-RLCK176 (AET1Gv20065700) [cytosol], protein kinase activity
Where:
  Homologues of RBOHB = any of RBOHB (AET4Gv20828800), RBOHB (LOC109756844)
  phospho-phosphorylated-RLCK176 (AET1Gv20065700): with phosphorylated residue

(15) fungal pathogen recognition step1 by LYP4
Inputs: LYP4 (AET5Gv20562300) [plasma membrane] + chitin [extracellular region]
Outputs: chitin:LYP4 [plasma membrane]

Participating genes (12): AET1Gv20065700, AET2Gv20245100, AET3Gv20348900, AET4Gv20776100, AET4Gv20828800, AET5Gv20562300, AET6Gv21010100, LOC109733176, LOC109756844, LOC109766539, LOC109773383, LOC109781614

Name of the pathway: Recognition of fungal and bacterial pathogens and immunity response
Plant Reactome R-ATA-9611432; GO: response to stress (GO:0006950)

Parent pathway: Responses to stimuli: biotic stimuli and stresses